Aeromonas_bestiarum_S19_bc19_testmultiplegenomes (TheMEMOLab/SalmonMicrobialGenomeAtlas_SMGA): Unassigned
Organism: Aeromonas bestiarum
4 reactions and 3 genes.

- Propinol adenylate + Coenzyme A ⇌ AMP + proton + Propanoyl-CoA in the cytosol. Propinol Adenylate:Coa Ligase (AMP-Forming) Ec:6.2.1.17 Ec:6.2.1.1, encoded by Aeromonas_bestiarum_S19_bc19__testmultiplegenomes.RAST.CDS.2708.
- ATP + D-glycerate → 3-Phospho-D-glycerate + ADP + proton in the cytosol. ATP:(R)-Glycerate 3-Phosphotransferase Ec:2.7.1.31, encoded by Aeromonas_bestiarum_S19_bc19__testmultiplegenomes.RAST.CDS.1085.
- Isocitrate + Nicotinamide adenine dinucleotide phosphate ⇌ oxalatosuccinate(3-) + proton + Nicotinamide adenine dinucleotide phosphate - reduced in the cytosol. Isocitrate:NADP+ Oxidoreductase (Decarboxylating) Ec:1.1.1.42, encoded by Aeromonas_bestiarum_S19_bc19__testmultiplegenomes.RAST.CDS.3225.
- oxalatosuccinate(3-) + proton → 2-Oxoglutarate + Carbon dioxide in the cytosol. Oxalosuccinate:NADP+ Oxidoreductase (Decarboxylating) Ec:1.1.1.42, encoded by Aeromonas_bestiarum_S19_bc19__testmultiplegenomes.RAST.CDS.3225.